DTTP biosynthesis in Dethiosulfatibacter aminovorans DSM 17477

Class: Pyrimidine metabolism. Proteins placed by automatic annotation (unreviewed entries).

Member: thymidylate synthase (FAD) (EC 2.1.1.148). Genes: thyX (SAMN02745751_00716, A0A1M6CYA4)
  dUMP + (6R)-5,10-methylene-5,6,7,8-tetrahydrofolate + NADPH + H(+) = dTMP + (6S)-5,6,7,8-tetrahydrofolate + NADP(+) [RHEA:29043]
